Prostaglandin biosynthesis in Geococcyx californianus

Class: Lipid metabolism. Proteins placed by automatic annotation (unreviewed entries).

Member: prostaglandin-E synthase (EC 5.3.99.3). Genes: Ptges2 (GEOCAL_R05371, A0A7K4JAZ2)
  prostaglandin H2 = prostaglandin E2 [RHEA:12893]
  prostaglandin H2 = (12S)-hydroxy-(5Z,8E,10E)-heptadecatrienoate + malonaldehyde [RHEA:48644]
Member. Genes: Ptgs1 (GEOCAL_R02044, A0A7K4JB64)
  (9Z,12Z)-octadecadienoate + AH2 + O2 = (9R)-hydroxy-(10E,12Z)-octadecadienoate + A + H2O [RHEA:75447]
  (9Z,12Z)-octadecadienoate + AH2 + O2 = (9S)-hydroxy-(10E,12Z)-octadecadienoate + A + H2O [RHEA:75459]
  (9Z,12Z)-octadecadienoate + AH2 + O2 = (13S)-hydroxy-(9Z,11E)-octadecadienoate + A + H2O [RHEA:75451]
  (9Z,12Z)-octadecadienoate + AH2 + O2 = (13R)-hydroxy-(9Z,11E)-octadecadienoate + A + H2O [RHEA:75455]
